One subsystem of Path2Models BMID000000140910, a genome-scale metabolic model of Physcomitrella patens subsp. patens: 12 reactions and 24 genes.
The model assigns no subsystems; reactions are grouped by the KEGG pathway of their KEGG reaction, so a group may be only a fragment of its pathway. Arrows are two-way because the pipeline did not curate directions.

1. ATP:adenylylsulfate 3'-phosphotransferase, EC 2.7.1.25
   H(+) + 3'-phosphoadenosine-5'-phosphosulfate + ADP ⇌ adenosine 5'-phosphosulfate + ATP  (intracellular)
   Genes: PHYPADRAFT_124407 or PHYPADRAFT_140355 or PHYPADRAFT_146540 or PHYPADRAFT_151174 or PHYPADRAFT_176315 or PHYPADRAFT_130451 or PHYPADRAFT_15369 or PHYPADRAFT_162819 or PHYPADRAFT_191256
   KEGG R00509

2. ATP:sulfate adenylyltransferase, EC 2.7.7.4
   H(+) + ATP + sulfate ⇌ diphosphate(3-) + adenosine 5'-phosphosulfate  (intracellular)
   Genes: PHYPADRAFT_140355 or PHYPADRAFT_151174
   KEGG R00529

3. 3'-Phospho-5'-adenylyl sulfate 3'-phosphohydrolase, EC 3.1.3.7
   H2O + 3'-phosphoadenosine-5'-phosphosulfate ⇌ adenosine 5'-phosphosulfate + phosphate  (intracellular)
   Genes: PHYPADRAFT_130451 or PHYPADRAFT_15369 or PHYPADRAFT_162819 or PHYPADRAFT_191256 or PHYPADRAFT_124407 or PHYPADRAFT_140355 or PHYPADRAFT_146540 or PHYPADRAFT_151174 or PHYPADRAFT_176315
   KEGG R00508

4. ADP:sulfate adenylyltransferase, EC 2.7.7.5
   H(+) + sulfate + ADP ⇌ adenosine 5'-phosphosulfate + phosphate  (intracellular)
   Genes: PHYPADRAFT_140355 or PHYPADRAFT_151174
   KEGG R00530

5. Adenylylsulfate sulfohydrolase, EC 3.6.2.1
   H2O + adenosine 5'-phosphosulfate ⇌ 2 H(+) + AMP + sulfate  (intracellular)
   Genes: PHYPADRAFT_140355 or PHYPADRAFT_151174
   KEGG R00531

6. Sulfite:oxygen oxidoreductase, EC 1.8.3.1
   H2O + dioxygen + HSO(3)(-) ⇌ H(+) + hydrogen peroxide + sulfate  (intracellular)
   Genes: PHYPADRAFT_146750 or PHYPADRAFT_192944
   KEGG R00533

7. O3-acetyl-L-serine:hydrogen-sulfide 2-amino-2-carboxyethyltransferase, EC 2.5.1.47, 2.5.1.49, 2.5.1.65, 4.2.99.8
   acetate + L-cysteine zwitterion ⇌ O-acetyl-L-serine zwitterion + hydrogen sulfide  (intracellular)
   Genes: PHYPADRAFT_116788 or PHYPADRAFT_164579 or PHYPADRAFT_192780 or PHYPADRAFT_230402
   KEGG R00897

8. acetyl-CoA:L-serine O-acetyltransferase, EC 2.3.1.30
   CoA + O-acetyl-L-serine zwitterion ⇌ acetyl-CoA(4-) + L-serine  (intracellular)
   Genes: PHYPADRAFT_144979 or PHYPADRAFT_15820 or PHYPADRAFT_61589
   KEGG R00586

9. O4-succinyl-L-homoserine:hydrogen sulfide S-(3-amino-3-carboxypropyl)transferase, EC 2.5.1.-, 2.5.1.48, 4.2.99.9
   O-succinyl-L-homoserinate(1-) + hydrogen sulfide ⇌ homocysteine zwitterion + succinate(2-)  (intracellular)
   Genes: PHYPADRAFT_124339 or PHYPADRAFT_138984
   KEGG R01288

10. Hydrogen-sulfide:ferredoxin oxidoreductase, EC 1.8.7.1
   8 H(+) + 3 reduced ferredoxin + HSO(3)(-) ⇌ 3 oxidized ferredoxin + 3 H2O + hydrogen sulfide  (intracellular)
   Genes: PHYPADRAFT_148684 or PHYPADRAFT_162784 or PHYPADRAFT_197045 or PHYPADRAFT_218632
   KEGG R00859

11. hydrogen-sulfide:NADP+ oxidoreductase, EC 1.8.1.2, 1.8.2.2
   3 H2O + 3 NADP(+) + hydrogen sulfide ⇌ 3 H(+) + 3 NADPH + HSO(3)(-)  (intracellular)
   Genes: PHYPADRAFT_148684 or PHYPADRAFT_162784 or PHYPADRAFT_197045 or PHYPADRAFT_218632
   KEGG R00858

12. hydrogen-sulfide:acceptor oxidoreductase, EC 1.8.99.1
   3 H2O + hydrogen sulfide + an oxidized electron acceptor ⇌ 6 H(+) + AH2 + HSO(3)(-)  (intracellular)
   Genes: PHYPADRAFT_148684 or PHYPADRAFT_162784 or PHYPADRAFT_197045 or PHYPADRAFT_218632
   KEGG R00861

Genes: PHYPADRAFT_140355, PHYPADRAFT_151174, PHYPADRAFT_124407, PHYPADRAFT_146540, PHYPADRAFT_176315, PHYPADRAFT_130451, PHYPADRAFT_15369, PHYPADRAFT_162819, PHYPADRAFT_191256, PHYPADRAFT_124339, PHYPADRAFT_138984, PHYPADRAFT_116788, PHYPADRAFT_164579, PHYPADRAFT_192780, PHYPADRAFT_230402, PHYPADRAFT_144979, PHYPADRAFT_15820, PHYPADRAFT_61589, PHYPADRAFT_148684, PHYPADRAFT_162784, PHYPADRAFT_197045, PHYPADRAFT_218632, PHYPADRAFT_146750, PHYPADRAFT_192944

Subsystem: Sulfur metabolism